One subsystem of phaeogem Ectocarpus subulatus, a genome-scale metabolic model of Ectocarpus subulatus: 16 reactions and 49 genes.

reaction | equation | compartment | EC | gene rule | PMID
UDP-glucose dolichyl-phosphate glucosyltransferase | UDP-α-D-glucose + a dolichyl phosphate → a dolichyl β-D-glucosyl phosphate + UDP | cytosol | - | (EsuBft697_12) or (EsuBft330_11 and EsuBft330_14 and EsuBft330_12) | -
ALG6 | a dolichyl β-D-glucosyl phosphate + α-D-Man-(1→2)-α-D-Man-(1→2)-α-D-Man-(1→3)-[α-D-Man-(1→2)-α-D-Man-(1→3)-[α-D-Man-(1→2)-α-D-Man-(1→6)]-α-D-Man-(1→6)]-β-D-Man-(1→4)-β-D-GlcNAc-(1→4)-α-D-GlcNAc-diphosphodolichol → α-D-Glc-(1→3)-α-D-Man-(1→2)-α-D-Man-(1→2)-α-D-Man-(1→3)-[α-D-Man-(1→2)-α-D-Man-(1→3)-[α-D-Man-(1→2)-α-D-Man-(1→6)]-α-D-Man-(1→6)]-β-D-Man-(1→4)-β-D-GlcNAc-(1→4)-α-D-GlcNAc-diphosphodolichol + a dolichyl phosphate + H+ | cytosol | - | (EsuBft266_11) or (EsuBft550_9) | -
dolichyl-P-Glc:Glc1Man2GlcNAc2-PPdolichol α-1,3-glucosyltransferase | a dolichyl β-D-glucosyl phosphate + α-D-Glc-(1→3)-α-D-Man-(1→2)-α-D-Man-(1→2)-α-D-Man-(1→3)-[α-D-Man-(1→2)-α-D-Man-(1→3)-[α-D-Man-(1→2)-α-D-Man-(1→6)]-α-D-Man-(1→6)]-β-D-Man-(1→4)-β-D-GlcNAc-(1→4)-α-D-GlcNAc-diphosphodolichol → α-D-Glc-(1→3)-α-D-Glc-(1→3)-α-D-Man-(1→2)-α-D-Man-(1→2)-α-D-Man-(1→3)-[α-D-Man-(1→2)-α-D-Man-(1→3)-[α-D-Man-(1→2)-α-D-Man-(1→6)]-α-D-Man-(1→6)]-β-D-Man-(1→4)-β-D-GlcNAc-(1→4)-α-D-GlcNAc-diphosphodolichol + a dolichyl phosphate + H+ | cytosol | - | EsuBft266_11 | -
ALG10 | a dolichyl β-D-glucosyl phosphate + α-D-Glc-(1→3)-α-D-Glc-(1→3)-α-D-Man-(1→2)-α-D-Man-(1→2)-α-D-Man-(1→3)-[α-D-Man-(1→2)-α-D-Man-(1→3)-[α-D-Man-(1→2)-α-D-Man-(1→6)]-α-D-Man-(1→6)]-β-D-Man-(1→4)-β-D-GlcNAc-(1→4)-α-D-GlcNAc-diphosphodolichol → α-D-Glc-(1→2)-α-D-Glc-(1→3)-α-D-Glc-(1→3)-α-D-Man-(1→2)-α-D-Man-(1→2)-α-D-Man-(1→3)-[α-D-Man-(1→2)-α-D-Man-(1→3)-[α-D-Man-(1→2)-α-D-Man-(1→6)]-α-D-Man-(1→6)]-β-D-Man-(1→4)-β-D-GlcNAc-(1→4)-α-D-GlcNAc-diphosphodolichol + a dolichyl phosphate + H+ | cytosol | - | (EsuBft550_9) or (EsuBft266_11) or (EsuBft346_8) | -
dolichyl-diphosphooligosaccharide-protein glycotransferase | α-D-Glc-(1→2)-α-D-Glc-(1→3)-α-D-Glc-(1→3)-α-D-Man-(1→2)-α-D-Man-(1→2)-α-D-Man-(1→3)-[α-D-Man-(1→2)-α-D-Man-(1→3)-[α-D-Man-(1→2)-α-D-Man-(1→6)]-α-D-Man-(1→6)]-β-D-Man-(1→4)-β-D-GlcNAc-(1→4)-α-D-GlcNAc-diphosphodolichol + a [protein]-L-asparagine → a dolichyl diphosphate + Glc3Man9(GlcNAc)2-[protein] + H+ | cytosol | - | (EsuBft1345_5) or (EsuBft323_8) or (EsuBft422_4) or (EsuBft1619_6) or (EsuBft48_8) or (EsuBft323_8 and EsuBft3269_3 and EsuBft3056_2) or (EsuBft582_9) or (EsuBft832_9) or (EsuBft301_13) or (EsuBft123_20) or (EsuBft32_12) or (EsuBft32_13) | -
GDP-Man:DolP mannosyltransferase | GDP-α-D-mannose + a dolichyl phosphate → a dolichyl β-D-mannosyl phosphate + GDP | cytosol | - | (EsuBft482_13) or (EsuBft482_14) or (EsuBft560_22) | -
ALG3 | a dolichyl β-D-mannosyl phosphate + α-D-Man-(1→2)-α-D-Man-(1→2)-α-D-Man-(1→3)-[α-D-Man-(1→6)]-β-D-Man-(1→4)-β-D-GlcNAc-(1→4)-α-D-GlcNAc-diphosphodolichol → α-D-Man-(1→2)-α-D-Man-(1→2)-α-D-Man-(1→3)-[α-D-Man-(1→3)-α-D-Man-(1→6)]-β-D-Man-(1→4)-β-D-GlcNAc-(1→4)-α-D-GlcNAc-diphosphodolichol + a dolichyl phosphate + H+ | cytosol | - | (EsuBft2628_2) or (EsuBft121_9) | -
ALG9 | a dolichyl β-D-mannosyl phosphate + α-D-Man-(1→2)-α-D-Man-(1→2)-α-D-Man-(1→3)-[α-D-Man-(1→3)-α-D-Man-(1→6)]-β-D-Man-(1→4)-β-D-GlcNAc-(1→4)-α-D-GlcNAc-diphosphodolichol → α-D-Man-(1→2)-α-D-Man-(1→2)-α-D-Man-(1→3)-[α-D-Man-(1→2)-α-D-Man-(1→3)-α-D-Man-(1→6)]-β-D-Man-(1→4)-β-D-GlcNAc-(1→4)-α-D-GlcNAc-diphosphodolichol + a dolichyl phosphate + H+ | cytosol | - | EsuBft248_20 | -
ALG12 | a dolichyl β-D-mannosyl phosphate + α-D-Man-(1→2)-α-D-Man-(1→2)-α-D-Man-(1→3)-[α-D-Man-(1→2)-α-D-Man-(1→3)-α-D-Man-(1→6)]-β-D-Man-(1→4)-β-D-GlcNAc-(1→4)-α-D-GlcNAc-diphosphodolichol → α-D-Man-a-(1→2)-α-D-Man-(1→2)-α-D-Man-(1→3)-[α-D-Man-(1→2)-α-D-Man-(1→3)-[α-D-Man-(1→6)]-α-D-Man-(1→6)]-β-D-Man-(1→4)-β-D-GlcNAc-(1→4)-α-D-GlcNAc-diphosphodolichol + a dolichyl phosphate + H+ | cytosol | - | (EsuBft1354_3) or (EsuBft270_4) | -
ALG9 | a dolichyl β-D-mannosyl phosphate + α-D-Man-a-(1→2)-α-D-Man-(1→2)-α-D-Man-(1→3)-[α-D-Man-(1→2)-α-D-Man-(1→3)-[α-D-Man-(1→6)]-α-D-Man-(1→6)]-β-D-Man-(1→4)-β-D-GlcNAc-(1→4)-α-D-GlcNAc-diphosphodolichol → a dolichyl phosphate + H+ + α-D-Man-(1→2)-α-D-Man-(1→2)-α-D-Man-(1→3)-[α-D-Man-(1→2)-α-D-Man-(1→3)-[α-D-Man-(1→2)-α-D-Man-(1→6)]-α-D-Man-(1→6)]-β-D-Man-(1→4)-β-D-GlcNAc-(1→4)-α-D-GlcNAc-diphosphodolichol | cytosol | - | EsuBft248_20 | -
2.7.8.15-RXN | UDP-N-acetyl-α-D-glucosamine + a dolichyl phosphate → UMP + N-acetyl-α-D-glucosaminyl-diphosphodolichol | cytosol | - | (EsuBft510_12) or (EsuBft350_27) or (EsuBft88_13) or (EsuBft5640_3) or (EsuBft1114_2) or (EsuBft1790_2) or (EsuBft510_14) or (EsuBft1790_3) or (EsuBft510_13) or (EsuBft1114_3) or (EsuBft5640_2) | -
N,N'-diacetylchitobiosylpyrophosphoryldolichol synthase | N-acetyl-α-D-glucosaminyl-diphosphodolichol + UDP-N-acetyl-α-D-glucosamine → N-acetyl-β-D-glucosaminyl-(1→4)-N-acetyl-α-D-glucosaminyl-diphosphodolichol + H+ + UDP | cytosol | - | (EsuBft464_3) or (EsuBft483_8) or (EsuBft1093_5) | -
GDP-mannose-dolichol diphosphochitobiose mannosyltransferase | GDP-α-D-mannose + N-acetyl-β-D-glucosaminyl-(1→4)-N-acetyl-α-D-glucosaminyl-diphosphodolichol → β-D-Man-(1→4)-β-D-GlcNAc-(1→4)-α-D-GlcNAc-diphosphodolichol + GDP + H+ | cytosol | - | EsuBft34_21 | -
GDP-Man:Man1GlcNAc2-PP-Dol alpha-1,3-mannosyltransferase | GDP-α-D-mannose + β-D-Man-(1→4)-β-D-GlcNAc-(1→4)-α-D-GlcNAc-diphosphodolichol → α-D-Man-(1→3)-β-D-Man-(1→4)-β-D-GlcNAc-(1→4)-α-D-GlcNAc-diphosphodolichol + GDP + H+ | cytosol | - | (EsuBft347_4) or (EsuBft816_2 and EsuBft1573_4) or (EsuBft901_5) or (EsuBft1573_4) or (EsuBft816_2) | -
ALG2 (gene name, ambiguous) | α-D-Man-(1→3)-β-D-Man-(1→4)-β-D-GlcNAc-(1→4)-α-D-GlcNAc-diphosphodolichol + GDP-α-D-mannose → α-D-Man-(1→3)-[α-D-Man-(1→6)]-α-D-Man-(1→4)-β-D-GlcNAc-(1→4)-α-D-GlcNAc-diphosphodolichol + H+ + GDP | cytosol | - | (EsuBft1573_4) or (EsuBft901_5) or (EsuBft347_4) or (EsuBft816_2 and EsuBft1573_4) or (EsuBft816_2) | -
ALG11 | 2 GDP-α-D-mannose + α-D-Man-(1→3)-[α-D-Man-(1→6)]-α-D-Man-(1→4)-β-D-GlcNAc-(1→4)-α-D-GlcNAc-diphosphodolichol → α-D-Man-(1→2)-α-D-Man-(1→2)-α-D-Man-(1→3)-[α-D-Man-(1→6)]-β-D-Man-(1→4)-β-D-GlcNAc-(1→4)-α-D-GlcNAc-diphosphodolichol + 2 GDP + 2 H+ | cytosol | - | (EsuBft49_38) or (EsuBft248_20) or (EsuBft1618_4) | -

Genes: EsuBft697_12, EsuBft330_11, EsuBft330_14, EsuBft330_12, EsuBft1345_5, EsuBft323_8, EsuBft422_4, EsuBft1619_6, EsuBft48_8, EsuBft3269_3, EsuBft3056_2, EsuBft582_9, EsuBft832_9, EsuBft301_13, EsuBft123_20, EsuBft32_12, EsuBft32_13, EsuBft464_3, EsuBft483_8, EsuBft1093_5, EsuBft34_21, EsuBft482_13, EsuBft482_14, EsuBft560_22, EsuBft510_12, EsuBft350_27, EsuBft88_13, EsuBft5640_3, EsuBft1114_2, EsuBft1790_2, EsuBft510_14, EsuBft1790_3, EsuBft510_13, EsuBft1114_3, EsuBft5640_2, EsuBft347_4, EsuBft816_2, EsuBft1573_4, EsuBft901_5, EsuBft49_38, EsuBft248_20, EsuBft1618_4, EsuBft2628_2, EsuBft121_9, EsuBft1354_3, EsuBft270_4, EsuBft266_11, EsuBft550_9, EsuBft346_8

Subsystem: protein N-glycosylation initial phase (eukaryotic)